Sulfur metabolism - Fulvia fulva
KEGG pathway ffu00920
Organism: Fulvia fulva (Eukaryotes > Fungi > Ascomycetes > Dothideomycetes)
Derived from the reference map by orthology, which does not show that the pathway is active here.
Class: Metabolism > Energy metabolism

Sulfur is an essential element for life and the metabolism of organic sulfur compounds plays an important role in the global sulfur cycle. Sulfur occurs in various oxidation states ranging from +6 in sulfate to -2 in sulfide (H2S). Sulfate reduction can occur in both an energy consuming assimilatory pathway and an energy producing dissimilatory pathway. The assimilatory pathway, which is found in a wide range of organisms, produces reduced sulfur compounds for the biosynthesis of S-containing amino acids and does not lead to direct excretion of sulfide. In the dissimilatory pathway, which is restricted to obligatory anaerobic bacterial and archaeal lineages, sulfate (or sulfur) is the terminal electron acceptor of the respiratory chain producing large quantities of inorganic sulfide. Both pathways start from the activation of sulfate by reaction with ATP to form adenylyl sulfate (APS). In the assimilatory pathway APS is converted to 3'-phosphoadenylyl sulfate (PAPS) and then reduced to sulfite, and sulfite is further reduced to sulfide by the assimilatory sulfite reductase. In the dissimilatory pathway APS is directly reduced to sulfite, and sulfite is further reduced to sulfide by the dissimilatory sulfite reductase. The capacity for oxidation of sulfur is quite widespread among bacteria and archaea, comprising phototrophs and chemolithoautotrophs. The SOX (sulfur-oxidation) system is a well-known sulfur oxidation pathway and is found in both photosynthetic and non-photosynthetic sulfur-oxidizing bacteria. Green sulfur bacteria and purple sulfur bacteria carry out anoxygenic photosynthesis with reduced sulfur compounds such as sulfide and elemental sulfur, as well as thiosulfate (in some species with the SOX system), as the electron donor for photoautotrophic growth. In some chemolithoautotrophic sulfur oxidizers (such as Thiobacillus denitrificans), it has been suggested that dissimilatory sulfur reduction enzymes operate in the reverse direction, forming a sulfur oxidation pathway from sulfite to APS and then to sulfate.

Assimilatory sulfate reduction, sulfate => H2S (module M00176, complete in this genome):
(1) Sulfate <=> Adenylyl sulfate. ATP + Sulfate <=> Diphosphate + Adenylyl sulfate (R00529, EC 2.7.7.4). Catalysed by sulfate adenylyltransferase: CLAFUR5_14407.
(2) Adenylyl sulfate => 3'-Phosphoadenylyl sulfate. ATP + Adenylyl sulfate <=> ADP + 3'-Phosphoadenylyl sulfate (R00509, EC 2.7.1.25). Catalysed by adenylylsulfate kinase: CLAFUR5_02038.
(3) 3'-Phosphoadenylyl sulfate => Sulfite. Thioredoxin + 3'-Phosphoadenylyl sulfate <=> Thioredoxin disulfide + Sulfite + Adenosine 3',5'-bisphosphate (R02021, EC 1.8.4.8). Catalysed by phosphoadenosine phosphosulfate reductase: CLAFUR5_14406.
(4) Sulfite <=> Hydrogen sulfide. Hydrogen sulfide + 3 NADP+ + 3 H2O <=> Sulfite + 3 NADPH + 3 H+ (R00858, EC 1.8.1.2). Catalysed by sulfite reductase (NADPH) flavoprotein alpha-component: CLAFUR5_02285; sulfite reductase (NADPH) hemoprotein beta-component: CLAFUR5_11330.

Further reactions:
- O-Acetyl-L-serine + Hydrogen sulfide => L-Cysteine. O-Acetyl-L-serine + Hydrogen sulfide <=> L-Cysteine + Acetate (R00897, EC 2.5.1.47). Catalysed by cysteine synthase: CLAFUR5_07086, CLAFUR5_08507; O-acetylhomoserine/O-acetylserine sulfhydrylase: CLAFUR5_11171, CLAFUR5_13419.
- 3'-Phosphoadenylyl sulfate => Adenylyl sulfate. 3'-Phosphoadenylyl sulfate + H2O <=> Adenylyl sulfate + Orthophosphate (R00508, EC 3.1.3.7). Catalysed by 3'(2'), 5'-bisphosphate nucleotidase: CLAFUR5_11302, CLAFUR5_00534.
- Sulfite => Sulfate. Sulfite + Oxygen + H2O <=> Sulfate + Hydrogen peroxide (R00533, EC 1.8.3.1). Catalysed by sulfite oxidase: CLAFUR5_07304, CLAFUR5_13019.
- O-Succinyl-L-homoserine + Hydrogen sulfide => Succinate + L-Homocysteine. O-Succinyl-L-homoserine + Hydrogen sulfide <=> L-Homocysteine + Succinate (R01288, EC 2.5.1.48). Catalysed by cystathionine gamma-synthase: CLAFUR5_08308, CLAFUR5_12684.
- Thiosulfate => Sulfite. Thiosulfate + Cyanide ion <=> Sulfite + Thiocyanate (R01931, EC 2.8.1.1). Catalysed by thiosulfate/3-mercaptopyruvate sulfurtransferase: CLAFUR5_02088.
- L-Homoserine => O-Succinyl-L-homoserine. Succinyl-CoA + L-Homoserine <=> CoA + O-Succinyl-L-homoserine (R01777, EC 2.3.1.46). Catalysed by homoserine O-acetyltransferase/O-succinyltransferase: CLAFUR5_06526.

Modules complete in this genome:
- Assimilatory sulfate reduction, sulfate => H2S (M00176)
